Organism: Eucalyptus grandis
Source: MapMan bin assignment (MapMan 3, Phytozome 201)

Genes assigned to this bin (2):
- XM_030626381.1
- LOC104456583 (acetyl-CoA acetyltransferase, cytosolic 1)

MapMan bin: secondary metabolism > isoprenoids > mevalonate pathway > acetyl-CoA C-acyltransferase
Identifier: 16.1.2.1
Parent bin: secondary metabolism > isoprenoids > mevalonate pathway
